A KEGG organism pathway
Organism: Thiosulfativibrio zosterae (Prokaryotes > Bacteria > other Gammaproteobacteria > Thiosulfativibrio)
Projected from a reference pathway through KEGG orthologs, so not all of it need apply to this organism.

[Reaction sequence 1]
Step 1: L-Glutamate => L-Glutamyl-tRNA(Glu). tRNA(Glu) + L-Glutamate + ATP <=> L-Glutamyl-tRNA(Glu) + Diphosphate + AMP (R05578, EC 6.1.1.17). Catalysed by glutamyl-tRNA synthetase: gltX (THMIRHAT_14190).
Step 2: L-Glutamyl-tRNA(Glu) => (S)-4-Amino-5-oxopentanoate. L-Glutamyl-tRNA(Glu) + NADPH + H+ <=> (S)-4-Amino-5-oxopentanoate + tRNA(Glu) + NADP+ (R04109, EC 1.2.1.70). Catalysed by glutamyl-tRNA reductase: hemA (THMIRHAT_19620).
Step 3: (S)-4-Amino-5-oxopentanoate => 5-Aminolevulinate. 5-Aminolevulinate <=> (S)-4-Amino-5-oxopentanoate (R02272, EC 5.4.3.8). Catalysed by glutamate-1-semialdehyde 2,1-aminomutase: hemL (THMIRHAT_11630).
Step 4: 5-Aminolevulinate => Porphobilinogen. 2 5-Aminolevulinate <=> Porphobilinogen + 2 H2O (R00036, EC 4.2.1.24). Catalysed by porphobilinogen synthase: hemB (THMIRHAT_20880).
Step 5: Porphobilinogen => Hydroxymethylbilane. 4 Porphobilinogen + H2O <=> Hydroxymethylbilane + 4 Ammonia (R00084, EC 2.5.1.61). Catalysed by hydroxymethylbilane synthase: hemC (THMIRHAT_01190).
Step 6: Hydroxymethylbilane => Uroporphyrinogen III. Hydroxymethylbilane <=> Uroporphyrinogen III + H2O (R03165, EC 4.2.1.75). Catalysed by uroporphyrinogen-III synthase: THMIRHAT_01200.
Step 7: Uroporphyrinogen III => Coproporphyrinogen III. Uroporphyrinogen III <=> Coproporphyrinogen III + 4 CO2 (R03197, EC 4.1.1.37). Catalysed by uroporphyrinogen decarboxylase: hemE (THMIRHAT_22210).
Step 8: Coproporphyrinogen III => Protoporphyrinogen IX. Coproporphyrinogen III + Oxygen <=> Protoporphyrinogen IX + 2 CO2 + 2 H2O (R03220, EC 1.3.3.3). Catalysed by coproporphyrinogen III oxidase: hemF (THMIRHAT_00100). Alternatively: Coproporphyrinogen III + 2 S-Adenosyl-L-methionine <=> Protoporphyrinogen IX + 2 CO2 + 2 L-Methionine + 2 5'-Deoxyadenosine (R06895, EC 1.3.98.3). Catalysed by oxygen-independent coproporphyrinogen III oxidase: hemN (THMIRHAT_05830).
Step 9: Protoporphyrinogen IX => Protoporphyrin. Protoporphyrinogen IX + 3 Acceptor <=> Protoporphyrin + 3 Reduced acceptor (R12605, EC 1.3.99.-). Catalysed by protoporphyrinogen IX oxidase: THMIRHAT_11000.
Step 10: Protoporphyrin => Heme. Protoporphyrin + Fe2+ <=> Heme + 2 H+ (R00310, EC 4.98.1.1). Catalysed by protoporphyrin/coproporphyrin ferrochelatase: hemH2 (THMIRHAT_17120).

[Reaction sequence 2]
Step 1: L-Glutamyl-tRNA(Glu) => (S)-4-Amino-5-oxopentanoate. Reaction R04109 (hemA), as in step 2 of reaction sequence 1.
Step 2: (S)-4-Amino-5-oxopentanoate => 5-Aminolevulinate. Reaction R02272 (hemL), as in step 3 of reaction sequence 1.
Step 3: 5-Aminolevulinate => Porphobilinogen. Reaction R00036 (hemB), as in step 4 of reaction sequence 1.
Step 4: Porphobilinogen => Hydroxymethylbilane. Reaction R00084 (hemC), as in step 5 of reaction sequence 1.
Step 5: Hydroxymethylbilane => Uroporphyrinogen III. Reaction R03165 (THMIRHAT_01200), as in step 6 of reaction sequence 1.
Step 6: Uroporphyrinogen III => Precorrin 2. 2 S-Adenosyl-L-methionine + Uroporphyrinogen III <=> 2 S-Adenosyl-L-homocysteine + Precorrin 2 (R03194, EC 2.1.1.107). Catalysed by uroporphyrin-III C-methyltransferase / precorrin-2 dehydrogenase / sirohydrochlorin ferrochelatase: cysG (THMIRHAT_14780).
Step 7: Precorrin 2 => Sirohydrochlorin. Precorrin 2 + NAD+ <=> Sirohydrochlorin + NADH + H+ (R03947, EC 1.3.1.76). Catalysed by uroporphyrin-III C-methyltransferase / precorrin-2 dehydrogenase / sirohydrochlorin ferrochelatase: cysG.
Step 8: Sirohydrochlorin => Siroheme. Siroheme + 2 H+ <=> Fe2+ + Sirohydrochlorin (R02864, EC 4.99.1.4). Catalysed by uroporphyrin-III C-methyltransferase / precorrin-2 dehydrogenase / sirohydrochlorin ferrochelatase: cysG.

[Further reactions]
- Cob(II)yrinate a,c diamide => Adenosyl cobyrinate a,c diamide. 2 ATP + 2 Cob(II)yrinate a,c diamide + [Reduced NADPH---hemoprotein reductase] <=> 2 Triphosphate + 2 Adenosyl cobyrinate a,c diamide + [Oxidized NADPH---hemoprotein reductase] (R12184, EC 2.5.1.17). Catalysed by cob(I)alamin adenosyltransferase: cobO (THMIRHAT_13740).
- Adenosyl cobyrinate a,c diamide => Adenosyl cobyrinate hexaamide. Adenosyl cobyrinate a,c diamide + 4 L-Glutamine + 4 ATP + 4 H2O <=> Adenosyl cobyrinate hexaamide + 4 L-Glutamate + 4 Orthophosphate + 4 ADP (R05225, EC 6.3.5.10). Catalysed by adenosylcobyric acid synthase: THMIRHAT_13710.
- Coproporphyrin III => Fe-coproporphyrin III. Fe-coproporphyrin III + 2 H+ <=> Coproporphyrin III + Fe2+ (R11329, EC 4.99.1.9). Catalysed by protoporphyrin/coproporphyrin ferrochelatase: hemH2.
- Cob(I)yrinate a,c diamide => Adenosyl cobyrinate a,c diamide. Cob(I)yrinate a,c diamide + ATP <=> Adenosyl cobyrinate a,c diamide + Triphosphate (R05220, EC 2.5.1.17). Catalysed by cob(I)alamin adenosyltransferase: cobO.
- Uroporphyrinogen I => Coproporphyrinogen I. Uroporphyrinogen I <=> Coproporphyrinogen I + 4 CO2 (R04972, EC 4.1.1.37). Catalysed by uroporphyrinogen decarboxylase: hemE.
- Fe2+ => Fe3+. Oxygen + 4 Fe2+ + 4 H+ <=> 4 Fe3+ + 2 H2O (R00078, EC 1.16.3.1). Catalysed by bacterioferritin: THMIRHAT_18670.
- Cob(I)alamin => Cobamide coenzyme. ATP + Cob(I)alamin <=> Triphosphate + Cobamide coenzyme (R01492, EC 2.5.1.17). Catalysed by cob(I)alamin adenosyltransferase: cobO.
- Cobinamide => Adenosyl cobinamide. ATP + Cobinamide <=> Triphosphate + Adenosyl cobinamide (R07268, EC 2.5.1.17). Catalysed by cob(I)alamin adenosyltransferase: cobO.

Name of this pathway: Porphyrin metabolism - Thiosulfativibrio zosterae
KEGG pathway tzo00860
Class: Metabolism > Metabolism of cofactors and vitamins

[Modules complete in this genome]
- Heme biosynthesis, plants and bacteria, glutamate => heme (M00121)
- Siroheme biosynthesis, glutamyl-tRNA => siroheme (M00846)
